Deoxyribose and Deoxynucleoside Catabolism in Frankia sp.
Subsystem of Frankia sp. Ccl3 SEED model (ModelSEED/ProjectNotebooks), a genome-scale metabolic model of Frankia sp.. It holds 4 reactions and 4 genes.

reaction | equation | compartment | EC | gene rule | PMID
Deoxyadenosine:orthophosphate ribosyltransferase | Phosphate + H+ + Deoxyadenosine <-> Adenine + deoxyribose-1-phosphate | cytosol | 2.4.2.1 | peg.680 | -
Deoxyguanosine:orthophosphate ribosyltransferase | Phosphate + H+ + Deoxyguanosine <-> Guanine + deoxyribose-1-phosphate | cytosol | 2.4.2.1 | peg.680 | -
2-Deoxy-D-ribose-5-phosphate acetaldehyde-lyase | deoxyribose-5-phosphate <-> Acetaldehyde + Glyceraldehyde3-phosphate | cytosol | 4.1.2.4 | peg.677 | -
Deoxyribokinase | ADP + deoxyribose-5-phosphate <-> ATP + Thyminose | cytosol | 2.7.1.15 | peg.1735 or peg.2514 | -

Genes: peg.680, peg.677, peg.1735, peg.2514